Organism: Sphingomonas gilva. Proteins placed by automatic annotation (unreviewed entries).

Sub-pathway: chorismate from D-erythrose 4-phosphate and phosphoenolpyruvate
Step 2 of 7: 3-dehydroquinate synthase (EC 4.2.3.4). Genes: aroB (D1610_12695, A0A396RL09)
  7-phospho-2-dehydro-3-deoxy-D-arabino-heptonate = 3-dehydroquinate + phosphate [RHEA:21968]
Step 3 of 7: 3-dehydroquinate dehydratase (EC 4.2.1.10). Genes: aroQ (D1610_10495, A0A396RUP9)
  3-dehydroquinate = 3-dehydroshikimate + H2O [RHEA:21096]
Step 4 of 7: shikimate dehydrogenase (NADP(+)) (EC 1.1.1.25). Genes: aroE (D1610_09430, A0A396RTG0)
  shikimate + NADP(+) = 3-dehydroshikimate + NADPH + H(+) [RHEA:17737]
Step 5 of 7: shikimate kinase (EC 2.7.1.71). Genes: aroK (D1610_12700, A0A396RL08)
  shikimate + ATP = 3-phosphoshikimate + ADP + H(+) [RHEA:13121]
Step 6 of 7: 3-phosphoshikimate 1-carboxyvinyltransferase (EC 2.5.1.19). Genes: aroA (D1610_10665, A0A396RMA9)
  3-phosphoshikimate + phosphoenolpyruvate = 5-O-(1-carboxyvinyl)-3-phosphoshikimate + phosphate [RHEA:21256]
Step 7 of 7: chorismate synthase (EC 4.2.3.5). Genes: aroC (D1610_07735, A0A396S4J2)
  5-O-(1-carboxyvinyl)-3-phosphoshikimate = chorismate + phosphate [RHEA:21020]

Pathway: chorismate biosynthesis (metabolic intermediate biosynthesis) in Sphingomonas gilva.
